Organism: Coleophoma crateriformis. Proteins placed by automatic annotation (unreviewed entries).

Member: gluconokinase (EC 2.7.1.12). Genes: BP5796_09404 (A0A3D8QY14), BP5796_04115 (A0A3D8SHJ3)
  D-gluconate + ATP = 6-phospho-D-gluconate + ADP + H(+) [RHEA:19433]

Pathway: D-gluconate degradation (carbohydrate acid metabolism) in Coleophoma crateriformis.
